Clusters of the STRING functional association network
Organism: Capsella rubella

Mostly uncharacterized, incl. DREPP family, and Intracellular cGMP-activated cation channel activity: R0F6B8_9BRAS, R0G4Y6_9BRAS, R0GMA2_9BRAS, R0GN59_9BRAS, R0GSC9_9BRAS, R0GTY9_9BRAS, R0GV37_9BRAS, R0GVM8_9BRAS, R0H5W7_9BRAS, R0HA32_9BRAS, R0HBI3_9BRAS, R0HHA3_9BRAS, R0HKF9_9BRAS, R0HRC2_9BRAS, R0HVC4_9BRAS, R0HVZ4_9BRAS, R0ICG7_9BRAS
Mixed, incl. MalT-like TPR region, and Ca2+-ATPase N terminal autoinhibitory domain: R0G4Y6_9BRAS, R0GTY9_9BRAS, R0H5W7_9BRAS, R0HHA3_9BRAS, R0HKF9_9BRAS, R0HVC4_9BRAS
Mixed, incl. Intracellular cGMP-activated cation channel activity, and Longitudinal axis specification: R0GMA2_9BRAS, R0GVM8_9BRAS, R0HA32_9BRAS, R0HBI3_9BRAS, R0HRC2_9BRAS, R0HVZ4_9BRAS, R0ICG7_9BRAS
Response to calcium ion, and S-locus receptor kinase, C-terminal: R0GEQ7_9BRAS, R0GQR4_9BRAS, R0HCS7_9BRAS, R0HUY1_9BRAS, R0IMB5_9BRAS
Mixed, incl. Cilium Assembly, and Dynein complex: R0ESQ3_9BRAS, R0EX72_9BRAS, R0EY89_9BRAS, R0EZL3_9BRAS, R0F1E6_9BRAS, R0F5B5_9BRAS, R0FA09_9BRAS, R0FBY0_9BRAS, R0FFD0_9BRAS, R0FGJ0_9BRAS, R0FIQ5_9BRAS, R0FJ63_9BRAS, R0FLH2_9BRAS, R0FPT6_9BRAS, R0G1G9_9BRAS, R0G1H9_9BRAS, R0G375_9BRAS, R0GAY9_9BRAS, R0GB57_9BRAS, R0GEA2_9BRAS, R0GEE0_9BRAS, R0GG86_9BRAS, R0GHC3_9BRAS, R0GHL3_9BRAS, R0GKM5_9BRAS, R0GLA2_9BRAS, R0GN88_9BRAS, R0GNP1_9BRAS, R0GRM1_9BRAS, R0GT12_9BRAS, R0GX49_9BRAS, R0GXE4_9BRAS, R0H009_9BRAS, R0H057_9BRAS, R0H3E8_9BRAS, R0H5D3_9BRAS, R0H5W3_9BRAS, R0H7Y6_9BRAS, R0H9D0_9BRAS, R0HG12_9BRAS, R0HKW2_9BRAS, R0HPY5_9BRAS, R0HQV1_9BRAS, R0HR47_9BRAS, R0HSU4_9BRAS, R0HTE1_9BRAS, R0HYR0_9BRAS, R0HZ31_9BRAS, R0I370_9BRAS, R0I547_9BRAS, R0ICL3_9BRAS, R0IJT7_9BRAS, R0IKL2_9BRAS, R0IR75_9BRAS, R0ISN1_9BRAS, R0ISN9_9BRAS, R0IT11_9BRAS
Mixed, incl. Cilium Assembly, and Dynein complex: R0ESQ3_9BRAS, R0EX72_9BRAS, R0EY89_9BRAS, R0EZL3_9BRAS, R0F1E6_9BRAS, R0F5B5_9BRAS, R0FA09_9BRAS, R0FBY0_9BRAS, R0FFD0_9BRAS, R0FGJ0_9BRAS, R0FJ63_9BRAS, R0FLH2_9BRAS, R0FPT6_9BRAS, R0G1G9_9BRAS, R0G1H9_9BRAS, R0G375_9BRAS, R0GAY9_9BRAS, R0GB57_9BRAS, R0GEA2_9BRAS, R0GEE0_9BRAS, R0GG86_9BRAS, R0GHL3_9BRAS, R0GKM5_9BRAS, R0GLA2_9BRAS, R0GN88_9BRAS, R0GNP1_9BRAS, R0GRM1_9BRAS, R0GT12_9BRAS, R0GX49_9BRAS, R0H009_9BRAS, R0H057_9BRAS, R0H3E8_9BRAS, R0H5D3_9BRAS, R0H5W3_9BRAS, R0H7Y6_9BRAS, R0H9D0_9BRAS, R0HG12_9BRAS, R0HPY5_9BRAS, R0HQV1_9BRAS, R0HR47_9BRAS, R0HSU4_9BRAS, R0HTE1_9BRAS, R0HYR0_9BRAS, R0HZ31_9BRAS, R0I370_9BRAS, R0I547_9BRAS, R0ICL3_9BRAS, R0IJT7_9BRAS, R0IKL2_9BRAS, R0IR75_9BRAS, R0ISN1_9BRAS, R0ISN9_9BRAS
Mixed, incl. Cilium Assembly, and Dynein complex: R0ESQ3_9BRAS, R0EX72_9BRAS, R0EY89_9BRAS, R0EZL3_9BRAS, R0F1E6_9BRAS, R0F5B5_9BRAS, R0FBY0_9BRAS, R0FFD0_9BRAS, R0FGJ0_9BRAS, R0FJ63_9BRAS, R0FLH2_9BRAS, R0FPT6_9BRAS, R0G1G9_9BRAS, R0G375_9BRAS, R0GAY9_9BRAS, R0GEA2_9BRAS, R0GEE0_9BRAS, R0GG86_9BRAS, R0GHL3_9BRAS, R0GKM5_9BRAS, R0GLA2_9BRAS, R0GN88_9BRAS, R0GNP1_9BRAS, R0GT12_9BRAS, R0GX49_9BRAS, R0H009_9BRAS, R0H057_9BRAS, R0H3E8_9BRAS, R0H5D3_9BRAS, R0H7Y6_9BRAS, R0H9D0_9BRAS, R0HG12_9BRAS, R0HPY5_9BRAS, R0HQV1_9BRAS, R0HR47_9BRAS, R0HSU4_9BRAS, R0HTE1_9BRAS, R0HYR0_9BRAS, R0HZ31_9BRAS, R0I370_9BRAS, R0I547_9BRAS, R0ICL3_9BRAS, R0IJT7_9BRAS, R0IKL2_9BRAS, R0IR75_9BRAS, R0ISN1_9BRAS, R0ISN9_9BRAS
Mixed, incl. Tubulin, and Microtubule plus-end binding: R0ESQ3_9BRAS, R0EX72_9BRAS, R0EZL3_9BRAS, R0F1E6_9BRAS, R0F5B5_9BRAS, R0FBY0_9BRAS, R0FFD0_9BRAS, R0FGJ0_9BRAS, R0FLH2_9BRAS, R0FPT6_9BRAS, R0G1G9_9BRAS, R0GEA2_9BRAS, R0GEE0_9BRAS, R0GHL3_9BRAS, R0GN88_9BRAS, R0GNP1_9BRAS, R0GX49_9BRAS, R0H009_9BRAS, R0H057_9BRAS, R0H5D3_9BRAS, R0H7Y6_9BRAS, R0HG12_9BRAS, R0HPY5_9BRAS, R0HQV1_9BRAS, R0HSU4_9BRAS, R0HTE1_9BRAS, R0HZ31_9BRAS, R0I370_9BRAS, R0IR75_9BRAS, R0ISN9_9BRAS
Tubulin, and Actin/actin-like conserved site: R0EZL3_9BRAS, R0F1E6_9BRAS, R0F5B5_9BRAS, R0FBY0_9BRAS, R0FFD0_9BRAS, R0FGJ0_9BRAS, R0GEE0_9BRAS, R0GX49_9BRAS, R0H009_9BRAS, R0H5D3_9BRAS, R0H7Y6_9BRAS, R0HG12_9BRAS, R0HPY5_9BRAS, R0HQV1_9BRAS, R0HSU4_9BRAS, R0HTE1_9BRAS, R0I370_9BRAS
Tubulin, and Actin/actin-like conserved site: R0EZL3_9BRAS, R0F1E6_9BRAS, R0F5B5_9BRAS, R0FBY0_9BRAS, R0FFD0_9BRAS, R0GEE0_9BRAS, R0GX49_9BRAS, R0H7Y6_9BRAS, R0HG12_9BRAS, R0HQV1_9BRAS, R0HTE1_9BRAS, R0I370_9BRAS
Beta tubulin, autoregulation binding site, and Actin/actin-like conserved site: R0F1E6_9BRAS, R0F5B5_9BRAS, R0FBY0_9BRAS, R0GEE0_9BRAS, R0HG12_9BRAS, R0HTE1_9BRAS
Tubulin, and Actin/actin-like conserved site: R0EZL3_9BRAS, R0FFD0_9BRAS, R0GX49_9BRAS, R0H7Y6_9BRAS, R0HQV1_9BRAS, R0I370_9BRAS
Mixed, incl. Centriole, and Glycosyl hydrolases family 18: R0FGJ0_9BRAS, R0H009_9BRAS, R0H5D3_9BRAS, R0HPY5_9BRAS, R0HSU4_9BRAS
Microtubule plus-end binding, and Tubulin: R0ESQ3_9BRAS, R0EX72_9BRAS, R0FLH2_9BRAS, R0FPT6_9BRAS, R0G1G9_9BRAS, R0GEA2_9BRAS, R0GHL3_9BRAS, R0GN88_9BRAS, R0GNP1_9BRAS, R0ISN9_9BRAS
Beta tubulin, and XMAP215 family: R0ESQ3_9BRAS, R0FLH2_9BRAS, R0G1G9_9BRAS, R0GN88_9BRAS, R0ISN9_9BRAS
Mixed, incl. Dynein complex, and Calponin homology domain: R0EY89_9BRAS, R0FJ63_9BRAS, R0G375_9BRAS, R0GAY9_9BRAS, R0GKM5_9BRAS, R0GLA2_9BRAS, R0GT12_9BRAS, R0H9D0_9BRAS, R0HYR0_9BRAS, R0I547_9BRAS, R0ICL3_9BRAS, R0IKL2_9BRAS, R0ISN1_9BRAS
Dynein complex, and Calponin homology domain: R0G375_9BRAS, R0GKM5_9BRAS, R0GT12_9BRAS, R0H9D0_9BRAS, R0I547_9BRAS, R0ICL3_9BRAS
Cortical actin cytoskeleton, and Heat shock protein HSP14.7/HSP23.5/HSP23.6-like: R0F639_9BRAS, R0F6T3_9BRAS, R0GSA6_9BRAS, R0H0D0_9BRAS, R0IER8_9BRAS
Class XI myosin, cargo binding domain, and GTP-dependent protein binding: R0EVD4_9BRAS, R0H605_9BRAS, R0HC76_9BRAS, R0HWB8_9BRAS, R0I9T1_9BRAS, R0IEB8_9BRAS
Nuclear mRNA surveillance, and Ribonuclease II/R: R0FIU8_9BRAS, R0G9G0_9BRAS, R0H5D5_9BRAS, R0HQC9_9BRAS, R0HU51_9BRAS
Mixed, incl. S1/P1 nuclease, and SCAR/WAVE family: R0FL78_9BRAS, R0G9F2_9BRAS, R0GM32_9BRAS, R0GU25_9BRAS, R0ILV1_9BRAS
Mixed, incl. Zinc finger protein ZAT1/4/9, and Calcium-dependent phospholipase A2 activity: R0G876_9BRAS, R0GF35_9BRAS, R0GNY2_9BRAS, R0GWQ1_9BRAS, R0H551_9BRAS, R0HY84_9BRAS, R0IKW8_9BRAS
Mixed, incl. Proline-rich receptor-like protein kinase PERK1-13-like, and Minus-end-directed microtubule motor activity: R0EYF3_9BRAS, R0EZK9_9BRAS, R0FLY2_9BRAS, R0FVE0_9BRAS, R0GTY8_9BRAS, R0GUX1_9BRAS, R0HGU7_9BRAS, R0HI61_9BRAS, R0HV29_9BRAS, R0HX14_9BRAS, R0HZR1_9BRAS, R0I155_9BRAS, R0IKM7_9BRAS, R0IR57_9BRAS
Mixed, incl. Minus-end-directed microtubule motor activity, and Calcium-binding protein KIC/PBP1/KRP1: R0EZK9_9BRAS, R0FLY2_9BRAS, R0FVE0_9BRAS, R0GTY8_9BRAS, R0HX14_9BRAS
Mixed, incl. Long-chain-alcohol oxidase, and RING-H2 finger protein ATL10/ATL75-79-like: R0EYF3_9BRAS, R0GUX1_9BRAS, R0HZR1_9BRAS, R0IKM7_9BRAS, R0IR57_9BRAS
Regulation of actin dynamics for phagocytic cup formation, and Negative regulation of actin filament polymerization: R0EZX9_9BRAS, R0F397_9BRAS, R0F8T1_9BRAS, R0F8U6_9BRAS, R0FCI4_9BRAS, R0FIT2_9BRAS, R0FJ48_9BRAS, R0FL30_9BRAS, R0FNW6_9BRAS, R0FPM9_9BRAS, R0FRT4_9BRAS, R0FWI5_9BRAS, R0FZI0_9BRAS, R0G3D2_9BRAS, R0G455_9BRAS, R0G7E2_9BRAS, R0GKU4_9BRAS, R0GL72_9BRAS, R0GP48_9BRAS, R0GPA6_9BRAS, R0GPD9_9BRAS, R0GQ51_9BRAS, R0GQB4_9BRAS, R0GS10_9BRAS, R0GS92_9BRAS, R0GSM2_9BRAS, R0GSX0_9BRAS, R0GTL3_9BRAS, R0GV88_9BRAS, R0GXG9_9BRAS, R0GZ50_9BRAS, R0H071_9BRAS, R0H2S3_9BRAS, R0H323_9BRAS, R0H5K5_9BRAS, R0H7J8_9BRAS, R0HAY4_9BRAS, R0HCS8_9BRAS, R0HGB1_9BRAS, R0HGE4_9BRAS, R0HGR3_9BRAS, R0HI79_9BRAS, R0HIK6_9BRAS, R0HIT2_9BRAS, R0HJ93_9BRAS, R0HM77_9BRAS, R0HPK6_9BRAS, R0HRY2_9BRAS, R0HU25_9BRAS, R0HWJ0_9BRAS, R0I328_9BRAS, R0I3P6_9BRAS, R0I402_9BRAS, R0I5M4_9BRAS, R0I610_9BRAS, R0IBM9_9BRAS, R0IBT1_9BRAS, R0ICD2_9BRAS, R0IL97_9BRAS, R0ILT2_9BRAS
Regulation of actin dynamics for phagocytic cup formation, and Negative regulation of actin filament polymerization: R0EZX9_9BRAS, R0F397_9BRAS, R0F8T1_9BRAS, R0F8U6_9BRAS, R0FCI4_9BRAS, R0FIT2_9BRAS, R0FJ48_9BRAS, R0FL30_9BRAS, R0FNW6_9BRAS, R0FRT4_9BRAS, R0FWI5_9BRAS, R0FZI0_9BRAS, R0G3D2_9BRAS, R0G455_9BRAS, R0G7E2_9BRAS, R0GKU4_9BRAS, R0GL72_9BRAS, R0GP48_9BRAS, R0GPA6_9BRAS, R0GQ51_9BRAS, R0GQB4_9BRAS, R0GS10_9BRAS, R0GS92_9BRAS, R0GSM2_9BRAS, R0GSX0_9BRAS, R0GTL3_9BRAS, R0GV88_9BRAS, R0GXG9_9BRAS, R0GZ50_9BRAS, R0H071_9BRAS, R0H2S3_9BRAS, R0H323_9BRAS, R0H5K5_9BRAS, R0H7J8_9BRAS, R0HAY4_9BRAS, R0HCS8_9BRAS, R0HGB1_9BRAS, R0HGE4_9BRAS, R0HI79_9BRAS, R0HIK6_9BRAS, R0HJ93_9BRAS, R0HM77_9BRAS, R0HPK6_9BRAS, R0HRY2_9BRAS, R0HU25_9BRAS, R0HWJ0_9BRAS, R0I3P6_9BRAS, R0I402_9BRAS, R0I5M4_9BRAS, R0I610_9BRAS, R0IBM9_9BRAS, R0IBT1_9BRAS, R0ICD2_9BRAS, R0IL97_9BRAS, R0ILT2_9BRAS
RHO GTPases Activate WASPs and WAVEs, and Actin, conserved site: R0F397_9BRAS, R0F8T1_9BRAS, R0FCI4_9BRAS, R0FIT2_9BRAS, R0FJ48_9BRAS, R0FL30_9BRAS, R0FNW6_9BRAS, R0FWI5_9BRAS, R0FZI0_9BRAS, R0G455_9BRAS, R0G7E2_9BRAS, R0GQ51_9BRAS, R0GS92_9BRAS, R0GSM2_9BRAS, R0GTL3_9BRAS, R0GV88_9BRAS, R0GXG9_9BRAS, R0H071_9BRAS, R0H2S3_9BRAS, R0H323_9BRAS, R0H5K5_9BRAS, R0H7J8_9BRAS, R0HCS8_9BRAS, R0HGB1_9BRAS, R0HGE4_9BRAS, R0HM77_9BRAS, R0HRY2_9BRAS, R0HU25_9BRAS, R0HWJ0_9BRAS, R0I3P6_9BRAS, R0I610_9BRAS, R0IBM9_9BRAS, R0IBT1_9BRAS, R0ICD2_9BRAS, R0ILT2_9BRAS
RHO GTPases Activate WASPs and WAVEs, and Arp2/3 complex, 34 kD subunit p34-Arc: R0F397_9BRAS, R0F8T1_9BRAS, R0FCI4_9BRAS, R0FIT2_9BRAS, R0FJ48_9BRAS, R0FNW6_9BRAS, R0FWI5_9BRAS, R0FZI0_9BRAS, R0G7E2_9BRAS, R0GS92_9BRAS, R0GTL3_9BRAS, R0GV88_9BRAS, R0GXG9_9BRAS, R0H071_9BRAS, R0H5K5_9BRAS, R0HCS8_9BRAS, R0HGB1_9BRAS, R0HU25_9BRAS, R0HWJ0_9BRAS, R0I610_9BRAS, R0ICD2_9BRAS, R0ILT2_9BRAS
Arp2/3 protein complex, and SCAR complex: R0F397_9BRAS, R0F8T1_9BRAS, R0FCI4_9BRAS, R0FIT2_9BRAS, R0FJ48_9BRAS, R0FNW6_9BRAS, R0FWI5_9BRAS, R0FZI0_9BRAS, R0GS92_9BRAS, R0GTL3_9BRAS, R0GV88_9BRAS, R0GXG9_9BRAS, R0H5K5_9BRAS, R0HCS8_9BRAS, R0HU25_9BRAS, R0HWJ0_9BRAS, R0I610_9BRAS
Arp2/3 protein complex: R0F397_9BRAS, R0F8T1_9BRAS, R0FIT2_9BRAS, R0FNW6_9BRAS, R0FWI5_9BRAS, R0GTL3_9BRAS, R0GV88_9BRAS, R0GXG9_9BRAS, R0H5K5_9BRAS, R0HCS8_9BRAS, R0I610_9BRAS
Arp2/3 protein complex: R0F8T1_9BRAS, R0FNW6_9BRAS, R0GTL3_9BRAS, R0GV88_9BRAS, R0I610_9BRAS
Mixed, incl. Actin capping, and Positive regulation of actin filament depolymerization: R0FL30_9BRAS, R0G455_9BRAS, R0H2S3_9BRAS, R0H323_9BRAS, R0H7J8_9BRAS, R0HGE4_9BRAS, R0HM77_9BRAS, R0HRY2_9BRAS, R0I3P6_9BRAS, R0IBT1_9BRAS
Actin capping, and Positive regulation of actin filament depolymerization: R0FL30_9BRAS, R0H2S3_9BRAS, R0H323_9BRAS, R0I3P6_9BRAS, R0IBT1_9BRAS
Actin/actin-like conserved site, and Positive regulation of actin filament depolymerization: R0G455_9BRAS, R0H7J8_9BRAS, R0HGE4_9BRAS, R0HM77_9BRAS, R0HRY2_9BRAS
Negative regulation of actin filament polymerization, and ADF/Cofilin: R0EZX9_9BRAS, R0F8U6_9BRAS, R0GKU4_9BRAS, R0GL72_9BRAS, R0GP48_9BRAS, R0GPA6_9BRAS, R0GQB4_9BRAS, R0GS10_9BRAS, R0HAY4_9BRAS, R0HI79_9BRAS, R0HIK6_9BRAS, R0HJ93_9BRAS, R0HPK6_9BRAS, R0I402_9BRAS, R0I5M4_9BRAS, R0IL97_9BRAS
Profilin, and ADF/Cofilin: R0F8U6_9BRAS, R0GKU4_9BRAS, R0GL72_9BRAS, R0GQB4_9BRAS, R0GS10_9BRAS, R0HAY4_9BRAS, R0HI79_9BRAS, R0HIK6_9BRAS, R0HPK6_9BRAS, R0I402_9BRAS, R0I5M4_9BRAS
Profilin, and Actin depolymerisation factor/cofilin -like domains: R0F8U6_9BRAS, R0GKU4_9BRAS, R0GS10_9BRAS, R0HAY4_9BRAS, R0HPK6_9BRAS, R0I5M4_9BRAS
Mixed, incl. Maturation of SSU-rRNA from tricistronic rRNA transcript (SSU-rRNA, 5.8S rRNA, LSU-rRNA), and Domain of unknown function DUF4217: R0EVW2_9BRAS, R0FDT3_9BRAS, R0FQS5_9BRAS, R0G0D6_9BRAS, R0G3V2_9BRAS, R0G459_9BRAS, R0GC11_9BRAS, R0GTI9_9BRAS, R0GVC1_9BRAS, R0HBB7_9BRAS, R0HVU9_9BRAS, R0HW22_9BRAS, R0HX24_9BRAS, R0I6I9_9BRAS, R0IDC5_9BRAS, R0IHB0_9BRAS
Mixed, incl. Endonucleolytic cleavage in 5-ETS of tricistronic rRNA transcript (SSU-rRNA, 5.8S rRNA, LSU-rRNA), and NUC153 domain: R0EVW2_9BRAS, R0FDT3_9BRAS, R0FQS5_9BRAS, R0G0D6_9BRAS, R0G3V2_9BRAS, R0G459_9BRAS, R0GTI9_9BRAS, R0HVU9_9BRAS, R0I6I9_9BRAS, R0IDC5_9BRAS, R0IHB0_9BRAS
